Pathway: Peptidoglycan biosynthesis - Cellulophaga lytica HI1
KEGG pathway clh00550
Organism: Cellulophaga lytica HI1 (Prokaryotes > Bacteria > Bacteroidota > Cellulophaga)
Derived from the reference map by orthology, which does not show that the pathway is active here.
Class: Metabolism > Glycan biosynthesis and metabolism

Reactions:
  UDP-N-acetyl-alpha-D-glucosamine => UDP-N-acetyl-3-(1-carboxyvinyl)-D-glucosamine. Phosphoenolpyruvate + UDP-N-acetyl-alpha-D-glucosamine <=> UDP-N-acetyl-3-(1-carboxyvinyl)-D-glucosamine + Orthophosphate (R00660, EC 2.5.1.7). Catalysed by UDP-N-acetylglucosamine 1-carboxyvinyltransferase: IX49_16050.
  UDP-N-acetyl-3-(1-carboxyvinyl)-D-glucosamine => UDP-N-acetylmuramate. UDP-N-acetylmuramate + NAD+ <=> UDP-N-acetyl-3-(1-carboxyvinyl)-D-glucosamine + NADH + H+ (R03191, EC 1.3.1.98). Catalysed by UDP-N-acetylmuramate dehydrogenase: IX49_02660.
  UDP-N-acetylmuramate => UDP-N-acetylmuramoyl-L-alanine. ATP + UDP-N-acetylmuramate + L-Alanine <=> ADP + Orthophosphate + UDP-N-acetylmuramoyl-L-alanine (R03193, EC 6.3.2.8). Catalysed by UDP-N-acetylmuramate--alanine ligase: IX49_10035.
  UDP-N-acetylmuramoyl-L-alanine => UDP-N-acetylmuramoyl-L-alanyl-D-glutamate. ATP + UDP-N-acetylmuramoyl-L-alanine + D-Glutamate <=> ADP + Orthophosphate + UDP-N-acetylmuramoyl-L-alanyl-D-glutamate (R02783, EC 6.3.2.9). Catalysed by UDP-N-acetylmuramoylalanine--D-glutamate ligase: IX49_10020.
  UDP-N-acetylmuramoyl-L-alanyl-gamma-D-glutamyl-L-lysine + D-Alanyl-D-alanine => UDPMurNAc(oyl-L-Ala-D-gamma-Glu-L-Lys-D-Ala-D-Ala). ATP + UDP-N-acetylmuramoyl-L-alanyl-gamma-D-glutamyl-L-lysine + D-Alanyl-D-alanine <=> ADP + Orthophosphate + UDPMurNAc(oyl-L-Ala-D-gamma-Glu-L-Lys-D-Ala-D-Ala) (R04573, EC 6.3.2.10). Catalysed by UDP-N-acetylmuramoyl-tripeptide--D-alanyl-D-alanine ligase: IX49_10265.
  UDPMurNAc(oyl-L-Ala-D-gamma-Glu-L-Lys-D-Ala-D-Ala) + di-trans,poly-cis-Undecaprenyl phosphate => MurAc(oyl-L-Ala-D-gamma-Glu-L-Lys-D-Ala-D-Ala)-diphospho-undecaprenol. UDPMurNAc(oyl-L-Ala-D-gamma-Glu-L-Lys-D-Ala-D-Ala) + di-trans,poly-cis-Undecaprenyl phosphate <=> UMP + MurAc(oyl-L-Ala-D-gamma-Glu-L-Lys-D-Ala-D-Ala)-diphospho-undecaprenol (R05629, EC 2.7.8.13). Catalysed by phospho-N-acetylmuramoyl-pentapeptide-transferase: IX49_10015.
  MurAc(oyl-L-Ala-D-gamma-Glu-L-Lys-D-Ala-D-Ala)-diphospho-undecaprenol => Undecaprenyl-diphospho-N-acetylmuramoyl-(N-acetylglucosamine)-L-alanyl-gamma-D-glutamyl-L-lysyl-D-alanyl-D-alanine. MurAc(oyl-L-Ala-D-gamma-Glu-L-Lys-D-Ala-D-Ala)-diphospho-undecaprenol + UDP-N-acetyl-alpha-D-glucosamine <=> Undecaprenyl-diphospho-N-acetylmuramoyl-(N-acetylglucosamine)-L-alanyl-gamma-D-glutamyl-L-lysyl-D-alanyl-D-alanine + UDP (R05662, EC 2.4.1.227). Catalysed by UDP-N-acetylglucosamine--N-acetylmuramyl-(pentapeptide) pyrophosphoryl-undecaprenol N-acetylglucosamine transferase: IX49_10030.
  UDP-N-acetylmuramoyl-L-alanyl-D-glutamate => UDP-N-acetylmuramoyl-L-alanyl-gamma-D-glutamyl-meso-2,6-diaminopimelate. ATP + UDP-N-acetylmuramoyl-L-alanyl-D-glutamate + meso-2,6-Diaminoheptanedioate <=> ADP + Orthophosphate + UDP-N-acetylmuramoyl-L-alanyl-gamma-D-glutamyl-meso-2,6-diaminopimelate (R02788, EC 6.3.2.13). Catalysed by UDP-N-acetylmuramoyl-L-alanyl-D-glutamate--2,6-diaminopimelate ligase: IX49_10010.
  UDP-N-acetylmuramoyl-L-alanyl-gamma-D-glutamyl-meso-2,6-diaminopimelate + D-Alanyl-D-alanine => UDP-N-acetylmuramoyl-L-alanyl-D-glutamyl-6-carboxy-L-lysyl-D-alanyl-D-alanine. ATP + UDP-N-acetylmuramoyl-L-alanyl-gamma-D-glutamyl-meso-2,6-diaminopimelate + D-Alanyl-D-alanine <=> ADP + Orthophosphate + UDP-N-acetylmuramoyl-L-alanyl-D-glutamyl-6-carboxy-L-lysyl-D-alanyl-D-alanine (R04617, EC 6.3.2.10). Catalysed by UDP-N-acetylmuramoyl-tripeptide--D-alanyl-D-alanine ligase: IX49_10265.
  UDP-N-acetylmuramoyl-L-alanyl-D-glutamyl-6-carboxy-L-lysyl-D-alanyl-D-alanine + di-trans,poly-cis-Undecaprenyl phosphate => Undecaprenyl-diphospho-N-acetylmuramoyl-L-alanyl-D-glutamyl-meso-2,6-diaminopimeloyl-D-alanyl-D-alanine. UDP-N-acetylmuramoyl-L-alanyl-D-glutamyl-6-carboxy-L-lysyl-D-alanyl-D-alanine + di-trans,poly-cis-Undecaprenyl phosphate <=> UMP + Undecaprenyl-diphospho-N-acetylmuramoyl-L-alanyl-D-glutamyl-meso-2,6-diaminopimeloyl-D-alanyl-D-alanine (R05630, EC 2.7.8.13). Catalysed by phospho-N-acetylmuramoyl-pentapeptide-transferase: IX49_10015.
  Undecaprenyl-diphospho-N-acetylmuramoyl-L-alanyl-D-glutamyl-meso-2,6-diaminopimeloyl-D-alanyl-D-alanine => Undecaprenyl-diphospho-N-acetylmuramoyl-(N-acetylglucosamine)-L-alanyl-D-glutamyl-meso-2,6-diaminopimeloyl-D-alanyl-D-alanine. Undecaprenyl-diphospho-N-acetylmuramoyl-L-alanyl-D-glutamyl-meso-2,6-diaminopimeloyl-D-alanyl-D-alanine + UDP-N-acetyl-alpha-D-glucosamine <=> Undecaprenyl-diphospho-N-acetylmuramoyl-(N-acetylglucosamine)-L-alanyl-D-glutamyl-meso-2,6-diaminopimeloyl-D-alanyl-D-alanine + UDP (R05032, EC 2.4.1.227). Catalysed by UDP-N-acetylglucosamine--N-acetylmuramyl-(pentapeptide) pyrophosphoryl-undecaprenol N-acetylglucosamine transferase: IX49_10030.
  UDP-N-acetyl-3-(1-carboxyvinyl)-D-glucosamine => UDP-N-acetylmuramate. UDP-N-acetylmuramate + NADP+ <=> UDP-N-acetyl-3-(1-carboxyvinyl)-D-glucosamine + NADPH + H+ (R03192, EC 1.3.1.98). Catalysed by UDP-N-acetylmuramate dehydrogenase: IX49_02660.
  D-Alanine <=> D-Alanyl-D-alanine. ATP + 2 D-Alanine <=> ADP + Orthophosphate + D-Alanyl-D-alanine (R01150, EC 6.3.2.4). Catalysed by D-alanine-D-alanine ligase: IX49_02565.
  trans,trans-Farnesyl diphosphate => di-trans,poly-cis-Undecaprenyl diphosphate. trans,trans-Farnesyl diphosphate + 8 Isopentenyl diphosphate <=> di-trans,poly-cis-Undecaprenyl diphosphate + 8 Diphosphate (R06447, EC 2.5.1.31). Catalysed by undecaprenyl diphosphate synthase: IX49_09635.
  di-trans,poly-cis-Undecaprenyl diphosphate => di-trans,poly-cis-Undecaprenyl phosphate. di-trans,poly-cis-Undecaprenyl diphosphate + H2O <=> di-trans,poly-cis-Undecaprenyl phosphate + Orthophosphate (R05627, EC 3.6.1.27). Catalysed by undecaprenyl-diphosphatase: IX49_04290; undecaprenyl-diphosphatase: IX49_16990, IX49_02740.

Other genes on the map:
  IX49_02230: penicillin-binding protein [K05366; EC 2.4.99.28, 3.4.16.4]
  IX49_06975: penicillin-binding protein [K05366; EC 2.4.99.28, 3.4.16.4]
  IX49_05480: penicillin-binding protein [K05367; EC 2.4.99.28]
  IX49_03695: penicillin-binding protein [K05515; EC 3.4.16.4]
  IX49_10005: penicillin-binding protein [K03587; EC 3.4.16.4]
  IX49_12585: D-alanyl-D-alanine carboxypeptidase [K07259; EC 3.4.16.4, 3.4.21.-]
